Lipoprotein biosynthesis (signal peptide cleavage) in Subtercola vilae

Class: Protein modification. Proteins placed by automatic annotation (unreviewed entries).

Other members. Genes: lspA (D4765_12930, A0A4T2BT46)
